3,4-dihydroxybenzoate biosynthesis in Nocardioides albertanoniae

Class: Aromatic compound metabolism. Proteins placed by automatic annotation (unreviewed entries).

Sub-pathway: 3,4-dihydroxybenzoate from 3-dehydroquinate
Step 2 of 2: 3-dehydroshikimate dehydratase (EC 4.2.1.118). Genes: FB381_2930 (A0A543A917)
  3-dehydroshikimate = 3,4-dihydroxybenzoate + H2O [RHEA:24848]
